EMBL GEMs Intrasporangium chromatireducens Q5 1: Aromatic Compounds Degradation, Toluene Pathway
Organism: Intrasporangium chromatireducens Q5 1
17 reactions and 7 genes.
The model file names no subsystems; reactions are grouped by the subsystem or pathway that their identifiers have in BiGG, VMH, KEGG or MetaCyc, so a group may be only a fragment of its pathway.

1. Catechol 2 3 dioxygenase, EC 1.13.11.2
   O2 + Catechol -> 2-Hydroxymuconate semialdehyde  (cytosol)

2. 2 Hydroxymuconate semialdehyde, EC 1.2.1.85
   H2O + NAD+ + 2-Hydroxymuconate semialdehyde -> 3 H+ + NADH + 2-Hydroxymuconate  (cytosol)
   Genes: WP_034712798.1

3. 4 oxalocrotonate tautomerase, EC 5.3.2.6
   2-Hydroxymuconate <-> 4-oxalocrotonate  (cytosol)

4. 4 oxalocrotonate decarboxylase
   H+ + 4-oxalocrotonate -> CO2 + 2-Oxopent-4-enoate  (cytosol)
   Genes: WP_081794089.1

5. 2 hydroxymuconic semi aldehyde, EC 3.7.1.9
   H2O + 2-Hydroxymuconate semialdehyde -> Formate + 2 H+ + 2-Oxopent-4-enoate  (cytosol)
   Genes: WP_051518750.1

6. Toluene monooxygenase  pWW0, EC 1.14.13.-
   H+ + NADH + O2 + P-methyltoluene -> H2O + NAD+ + 4-methylbenzyl alcohol  (cytosol)

7. Benzyl alcohol dehydrogenase, EC 1.1.1.90
   NAD+ + 4-methylbenzyl alcohol -> H+ + NADH + P-methylbenzaldehyde  (cytosol)

8. Benzaldehyde dehydrogenase, EC 1.2.1.28, 1.2.1.3, 1.2.1.7
   H2O + NAD+ + P-methylbenzaldehyde -> 2 H+ + NADH + P-toluate  (cytosol)
   Genes: WP_081794063.1

9. Benzoate 1 2 dioxygenase, EC 1.14.12.-
   H+ + NADH + O2 + P-toluate -> NAD+ + Cis-1,2-Dihydroxy-4-methylcyclohexa-3,5-diene-1-carboxylate  (cytosol)

10. 1 2 dihydrodihydroxybenzoate dehydrogenase, EC 1.3.1.67
   NAD+ + Cis-1,2-Dihydroxy-4-methylcyclohexa-3,5-diene-1-carboxylate -> CO2 + NADH + 4-Methylcatechol  (cytosol)
   Genes: WP_034711924.1

11. Catechol 2 3 dioxygenase, EC 1.13.11.2
   O2 + 4-Methylcatechol -> H+ + 2-Hydroxy-5-methyl-cis,cis-muconic semialdehyde  (cytosol)

12. 2 Hydroxymuconate semialdehyde, EC 1.2.1.85
   H2O + NAD+ + 2-Hydroxy-5-methyl-cis,cis-muconic semialdehyde -> 2 H+ + NADH + 2-Hydroxy-5-methyl-cis,cis-muconate  (cytosol)
   Genes: WP_034712798.1

13. 4 oxalocrotonate tautomerase  pXylene, EC 5.3.2.6
   2-Hydroxy-5-methyl-cis,cis-muconate <-> 2-oxo-5-methyl-cis-muconate  (cytosol)

14. 4 oxalocrotonate decarboxylase p xylene, EC 4.1.1.77
   H+ + 2-oxo-5-methyl-cis-muconate -> CO2 + 2-Hydroxy-cis-hex-2,4-dienoate  (cytosol)
   Genes: WP_081794089.1

15. 2 oxopent 4 enoate hydratase p xylene, EC 4.2.1.132
   H2O + 2-Hydroxy-cis-hex-2,4-dienoate -> 4-Hydroxy-2-oxohexanoic acid  (cytosol)
   Genes: WP_034712800.1

16. 4-hydroxy-2-oxopentanoate aldolase(p-xylene), EC 4.1.3.43
   4-Hydroxy-2-oxohexanoic acid -> Propanal + Pyruvate  (cytosol)
   Genes: WP_034712796.1

17. 2 hydroxymuconic semi aldehyde  p xylene, EC 3.7.1.9
   H2O + 2-Hydroxy-5-methyl-cis,cis-muconic semialdehyde -> Formate + H+ + 2-Hydroxy-cis-hex-2,4-dienoate  (cytosol)
   Genes: WP_051518750.1